AGORA2 Megasphaera micronuciformis F0359: genome-scale metabolic model of Megasphaera micronuciformis F0359 (version 2.01)
AGORA2 reconstructs the metabolism of human-associated microbes: drafts from KBase/ModelSEED refined with the DEMETER pipeline (Heinken et al. 2023, PMID 36658342).

The model has 1000 reactions, 975 metabolites and 435 genes. Metabolites by compartment: cytoplasm 769, extracellular 103, periplasm 103.
Reactions are grouped by the subsystem they have in other AGORA2 strains.

Subsystems (reactions, genes):
- Transport, periplasmatic: 208, 0
- Exchange/demand reaction: 111, 105
- Glycerophospholipid metabolism: 91, 10
- Fatty acid synthesis: 89, 6
- Nucleotide interconversion: 39, 18
- Lipopolysaccharide biosynthesis: 30, 14
- Cell wall biosynthesis: 28, 16
- Vitamin B12 metabolism: 21, 11
- Folate metabolism: 21, 15
- Glycolysis/gluconeogenesis: 19, 21
- Valine, leucine, and isoleucine metabolism: 18, 9
- Peptide metabolism: 18, 6
- Arginine and proline metabolism: 15, 17
- Pentose phosphate pathway: 15, 12
- Terpenoid backbone biosynthesis: 14, 6
- Pyruvate metabolism: 12, 14
- Ubiquinone and other terpenoid-quinone biosynthesis: 12, 0
- Vitamin B2 metabolism: 12, 9
- Pyrimidine synthesis: 12, 16
- Purine synthesis: 11, 10
- Glycine, serine, alanine, and threonine metabolism: 11, 13
- NAD metabolism: 11, 11
- Aminosugar metabolism: 10, 9
- Methionine and cysteine metabolism: 10, 9
- Pyrimidine catabolism: 10, 6
- Citric acid cycle: 10, 6
- Purine catabolism: 9, 6
- Tryptophan metabolism: 9, 8
- Fatty acid oxidation: 9, 4
- Butanoate metabolism: 8, 5
- CoA synthesis: 8, 7
- Thiamine metabolism: 8, 11
- Vitamin B6 metabolism: 7, 6
- Phenylalanine metabolism: 7, 8
- Lysine metabolism: 6, 5
- Alanine and aspartate metabolism: 6, 9
- Glyoxylate and dicarboxylate metabolism: 6, 6
- Glutamate metabolism: 6, 6
- Glutathione metabolism: 5, 8
- Cholesterol metabolism: 4, 3
- Fructose and mannose metabolism: 4, 5
- Urea cycle: 4, 3
- Tetrahydrobiopterin metabolism: 3, 3
- Galactose metabolism: 3, 3
- Tyrosine metabolism: 3, 6
- Pentose and glucuronate interconversions: 2, 2
- Nucleotide salvage pathway: 2, 3
- Respiration: 2, 0
- Biotin metabolism: 2, 2
- Nucleotide sugar metabolism: 2, 2
- Histidine metabolism: 2, 2
- Propanoate metabolism: 2, 2
- ROS detoxification: 2, 2
- Aminobenzoate degradation: 1, 1
- Transport, extracellular: 1, 0
- Heme synthesis: 1, 1
- Drug metabolism: 1, 1
- tRNA Charging: 1, 1
- Miscellaneous: 1, 1
- Biosynthesis of siderophore group nonribosomal peptides: 1, 1
- Oxidative phosphorylation: 1, 1
- Selenoamino acid metabolism: 1, 1
- Sulfur metabolism: 1, 0
- Reactions with no subsystem: 1, 0